CA1P biosynthesis

Organism: Zea mays Oh7B
Source: MaizeGDB_E2P2_Oh7B E2P2 pathway table (computationally predicted pathway/genome database)

Steps:
1. β-D-fructofuranose 1,6-bisphosphate => hamamelose-2^1,5-bisphosphate (RXNQT-4146)
   no enzyme is linked to this step in the database
2. hamamelose-2^1,5-bisphosphate + 2 H2O => hamamelose + 2 phosphate (RXNQT-4147)
   no enzyme is linked to this step in the database
3. hamamelose => 2-carboxy-D-arabinitol (RXNQT-4148)
   no enzyme is linked to this step in the database
4. H2O + 2-carboxy-D-arabinitol 1-phosphate => phosphate + 2-carboxy-D-arabinitol (EC 3.1.3.63; 2-CARBOXY-D-ARABINITOL-1-PHOSPHATASE-RXN)
   enzyme: 2-carboxy-D-arabinitol-1-phosphatase, encoded by Zm00038ab199970

Genes (1): Zm00038ab199970

Identifier: PWYQT-4433
Synonyms: 2-carboxy-D-arabinitol 1-phosphate biosynthesis
Pathway class: Sugar Derivative Biosynthesis

Summary (from the reference record of this pathway):
General Information: 2-carboxy-D-arabinitol 1-phosphate (CA1P) limits photosynthetic CO2 assimilation at low light because it is a potent, naturally occurring inhibitor of Rubisco (ribulose-1,5-bisphosphate carboxylase/oxygenase; see Calvin-Benson-Bassham cycle). Indeed, Rubisco is only active when an essential lysine residue within the large subunit is carbamylated with CO2 followed by coordination of Mg2+ to form a ternary complex at the catalytic site [PMID 11848907]. CA1P is a naturally occurring analogue of the transition-state of the carboxylase reaction. Its tight binding to the active site of carbamylated Rubisco inhibits the enzyme's catalytic activity [PMID 16593807]. CA1P is important in the diurnal regulation of photosynthesis, particularly during periods of low irradiance or darkness. On transition from dark to light, Rubisco activase promotes the release of CA1P from the catalytic site of Rubisco, and free CA1P is rendered noninhibitory by the action of a light-activated CA1P-phosphatase. CA1P has been shown to be synthesized in a variety of plant species including Arabidopsis thaliana [PMID 16668153] but its biosynthetic pathway has only been determined by radiotracer experiments [PMID 16669073, 11917127] and no enzymes of this biosynthetic process have been characterized.
